Organism: Chania multitudinisentens RB-25. Proteins placed by automatic annotation (unreviewed entries).

Sub-pathway: S-methyl-5-thio-alpha-D-ribose 1-phosphate from S-methyl-5'-thioadenosine (hydrolase route)
Step 1 of 2: adenosylhomocysteine nucleosidase (EC 3.2.2.9); methylthioadenosine nucleosidase (EC 3.2.2.16). Genes: mtnN (Z042_17695, W0LGZ7)
  S-methyl-5'-thioadenosine + H2O = 5-(methylsulfanyl)-D-ribose + adenine [RHEA:13617]
  5'-deoxyadenosine + H2O = 5-deoxy-D-ribose + adenine [RHEA:29859]
  S-adenosyl-L-homocysteine + H2O = S-(5-deoxy-D-ribos-5-yl)-L-homocysteine + adenine [RHEA:17805]
Step 2 of 2: S-methyl-5-thioribose kinase (EC 2.7.1.100). Genes: mtnK (Z042_18365, W0LG31)
  5-(methylsulfanyl)-D-ribose + ATP = 5-(methylsulfanyl)-alpha-D-ribose 1-phosphate + ADP + H(+) [RHEA:22312]

Sub-pathway: L-methionine from S-methyl-5-thio-alpha-D-ribose 1-phosphate
Step 1 of 6: S-methyl-5-thioribose-1-phosphate isomerase (EC 5.3.1.23). Genes: mtnA (Z042_18360, W0LBW4)
  5-(methylsulfanyl)-alpha-D-ribose 1-phosphate = 5-(methylsulfanyl)-D-ribulose 1-phosphate [RHEA:19989]
  5-deoxy-alpha-D-ribose 1-phosphate = 5-deoxy-D-ribulose 1-phosphate [RHEA:61296]
Step 2 of 6: methylthioribulose 1-phosphate dehydratase (EC 4.2.1.109). Genes: mtnB (Z042_18320, W0LHA2)
  5-(methylsulfanyl)-D-ribulose 1-phosphate = 5-methylsulfanyl-2,3-dioxopentyl phosphate + H2O [RHEA:15549]
Step 3 of 6: acireductone synthase (EC 3.1.3.77). Genes: mtnC (Z042_18325, W0LC65)
  5-methylsulfanyl-2,3-dioxopentyl phosphate + H2O = 1,2-dihydroxy-5-(methylsulfanyl)pent-1-en-3-one + phosphate [RHEA:21700]
Step 5 of 6: acireductone dioxygenase (Fe(2+)-requiring) (EC 1.13.11.54); acireductone dioxygenase (Ni(2+)-requiring) (EC 1.13.11.53). Genes: mtnD (Z042_18330, W0LGC1)
  1,2-dihydroxy-5-(methylsulfanyl)pent-1-en-3-one + O2 = 4-methylsulfanyl-2-oxobutanoate + formate + 2 H(+) [RHEA:24504]
  1,2-dihydroxy-5-(methylsulfanyl)pent-1-en-3-one + O2 = 3-(methylsulfanyl)propanoate + CO + formate + 2 H(+) [RHEA:14161]

Pathway: L-methionine biosynthesis via salvage pathway (amino-acid biosynthesis) in Chania multitudinisentens RB-25.
